Pathway: Biosynthesis of various plant secondary metabolites - Schlesneria sp. DSM 10557
KEGG pathway schl00999
Organism: Schlesneria sp. DSM 10557 (Prokaryotes > Bacteria > Planctomycetota > Schlesneria)
The steps and any description are KEGG's general ones. This genome's genes are matched to them by orthology.
Only part of this genome's gene assignments is listed here.
Class: Metabolism > Biosynthesis of other secondary metabolites

[Reactions]
- L-Methionine => S-Adenosyl-L-methionine. Orthophosphate + Diphosphate + S-Adenosyl-L-methionine <=> ATP + L-Methionine + H2O (R00177, EC 2.5.1.6). Catalysed by S-adenosylmethionine synthetase: metK (QJS52_11280).
- 3-Dehydroshikimate => 3,5-Dehydroshikimate. 3-Dehydroshikimate + NADP+ <=> 3,5-Dehydroshikimate + NADPH + H+ (R12885, EC 1.1.1.25). Catalysed by shikimate dehydrogenase: aroE (QJS52_20655).
